Organism: Solanum tuberosum
Source: PotatoCyc table of 20230103 (computationally predicted pathway/genome database)

Steps:
1. a [glycerolipid]-linoleate + 2 ferrocytochrome b5 + dioxygen + 2 H+ => a [glycerolipid]-vernolate + 2 ferricytochrome b5 + H2O (EC 1.14.18)
   enzyme: linoleate 12-epoxygenase, encoded by Soltu.DM.02G019930, Soltu.DM.03G020840, Soltu.DM.03G020870, Soltu.DM.03G020890, Soltu.DM.03G020900, Soltu.DM.03G020920, Soltu.DM.03G020940, Soltu.DM.03G020950, Soltu.DM.03G020960, Soltu.DM.04G007280, Soltu.DM.05G026040, Soltu.DM.06G029560, Soltu.DM.06G029570, Soltu.DM.11G005310

Genes (14): Soltu.DM.02G019930, Soltu.DM.03G020840, Soltu.DM.03G020870, Soltu.DM.03G020890, Soltu.DM.03G020900, Soltu.DM.03G020920, Soltu.DM.03G020940, Soltu.DM.03G020950, Soltu.DM.03G020960, Soltu.DM.04G007280, Soltu.DM.05G026040, Soltu.DM.06G029560, Soltu.DM.06G029570, Soltu.DM.11G005310

Pathway name: vernolate biosynthesis I

Identifier: PWY-6014
Synonyms: vernolic acid biosynthesis I
Pathway class: Vernolate Biosynthesis
Linked pathways: a [glycerolipid]-linoleate -> linoleate biosynthesis I (plants)
Evidence in the reference record: computational

Summary (from the reference record of this pathway):
Vernolic acid is an unusual fatty acid containing an epoxy bond. It was found in high concentration in seed oils of the Vernonia sp, Crepis palaestina as well as Euphorbia lagascae (from 60 up to 75%). Epoxy fatty acids are widely used as plastisizers. Divergent classes of enzymes have been reported to catalyze the synthesis of vernolic acid from linoleic acid. In developing seeds of Euphorbia lagascae, the epoxidation reaction can be catalyzed by a cytochrome P450 which acts on linoleic acid bound to phosphatidylcholine [PMID 8489257] as well as on free linoleic acids [PMID 8267615]. A peroxygenase was also reported in this plant to epoxidize free linoleic acid to vernolic acid [PMID 8267615]. In contrast, in Crepis palaestina, a fatty acid desaturase-like enzyme is involved [PMID 9572738].
